Enterobacterial common antigen biosynthesis in Ewingella americana ATCC 33852

Class: Bacterial outer membrane biogenesis. Proteins placed by automatic annotation (unreviewed entries).

Member: dTDP-4-amino-4,6-dideoxygalactose transaminase (EC 2.6.1.59). Genes: wecE (GEAM_3816, A0A085G3B6)
  dTDP-4-amino-4,6-dideoxy-alpha-D-galactose + 2-oxoglutarate = dTDP-4-dehydro-6-deoxy-alpha-D-glucose + L-glutamate [RHEA:10368]
Member: UDP-N-acetylglucosamine 2-epimerase (non-hydrolyzing) (EC 5.1.3.14). Genes: wecB (GEAM_3813, A0A085G3B3)
  UDP-N-acetyl-alpha-D-glucosamine = UDP-N-acetyl-alpha-D-mannosamine [RHEA:17213]
Member: UDP-N-acetyl-D-mannosamine dehydrogenase (EC 1.1.1.336). Genes: wecC (GEAM_3814, A0A085G3B4)
  UDP-N-acetyl-alpha-D-mannosamine + 2 NAD(+) + H2O = UDP-N-acetyl-alpha-D-mannosaminouronate + 2 NADH + 3 H(+) [RHEA:25780]
Member: UDP-N-acetylglucosamine--undecaprenyl-phosphate N-acetylglucosaminephosphotransferase (EC 2.7.8.33). Genes: wecA (GEAM_3811, A0A085G3B1), wecA (GEAM_1378, A0A085GHB3)
  di-trans,octa-cis-undecaprenyl phosphate + UDP-N-acetyl-alpha-D-glucosamine = N-acetyl-alpha-D-glucosaminyl-di-trans,octa-cis-undecaprenyl diphosphate + UMP [RHEA:28090]
Member: lipopolysaccharide N-acetylmannosaminouronosyltransferase (EC 2.4.1.180). Genes: wecG (GEAM_3820, A0A085G3C0)
  UDP-N-acetyl-alpha-D-mannosaminouronate + N-acetyl-alpha-D-glucosaminyl-di-trans,octa-cis-undecaprenyl diphosphate = beta-D-ManNAcA-(1->4)-alpha-D-GlcNAc-di-trans,octa-cis-undecaprenyl diphosphate + UDP + H(+) [RHEA:28366]
Member: TDP-N-acetylfucosamine:lipid II N-acetylfucosaminyltransferase (EC 2.4.1.325). Genes: wecF (GEAM_3818, A0A085G3B8)
  beta-D-ManNAcA-(1->4)-alpha-D-GlcNAc-di-trans,octa-cis-undecaprenyl diphosphate + dTDP-4-acetamido-4,6-dideoxy-alpha-D-galactose = alpha-D-FucNAc4-(1->4)-beta-D-ManNAcA-(1->4)-D-GlcNAc-undecaprenyl diphosphate + dTDP + H(+) [RHEA:28759]
Member: dTDP-4-amino-4,6-dideoxy-D-galactose acyltransferase (EC 2.3.1.210). Genes: wecD (GEAM_3815, A0A085G3B5)
  dTDP-4-amino-4,6-dideoxy-alpha-D-galactose + acetyl-CoA = dTDP-4-acetamido-4,6-dideoxy-alpha-D-galactose + CoA + H(+) [RHEA:34443]
Other members. Genes: wzzE (GEAM_3812, A0A085G3B2), wzxE (GEAM_3817, A0A085G3B7), wzyE (GEAM_3819, A0A085G3B9), wecH (GEAM_3592, A0A085G4H5)
